Pathway: Bacterial secretion system - Planktothrix pseudagardhii
KEGG pathway ppsu03070
Organism: Planktothrix pseudagardhii (Prokaryotes > Bacteria > Cyanobacteriota > Planktothrix)
Derived from the reference map by orthology, which does not show that the pathway is active here.
Class: Environmental Information Processing > Membrane transport

[Genes]
  xcpR (NO713_03777): Type II secretion system protein E [K02454; EC 7.4.2.8]
  secA (NO713_01612): Protein translocase subunit SecA [K03070; EC 7.4.2.8]
  secD (NO713_03832): preprotein translocase subunit SecD [K03072]
  secF (NO713_03833): preprotein translocase subunit SecF [K03074]
  secY (NO713_03734): preprotein translocase subunit SecY [K03076]
  ffh (NO713_02665): Signal recognition particle protein [K03106; EC 3.6.5.4]
  ftsY (NO713_02825): fused signal recognition particle receptor [K03110]
  tatA (NO713_02302): sec-independent protein translocase protein TatA [K03116]
  tatA (NO713_05214): sec-independent protein translocase protein TatA [K03116]
  tatC (NO713_05371): sec-independent protein translocase protein TatC [K03118]
  yidC (NO713_03252): YidC/Oxa1 family membrane protein insertase [K03217]
  cyaD (NO713_02521): Protein CyaD [K11003]
  LANA1 (NO713_05646): Protein LANA1 [K11003]
  lktB (NO713_02520): Leukotoxin translocation ATP-binding protein LktB [K11004]
  paxB (NO713_05647): Exotoxin translocation ATP-binding protein PaxB [K11004]
  NO713_00068: hypothetical protein [K12340]
